Glycine biosynthesis in Thiohalophilus thiocyanatoxydans

Class: Amino-acid biosynthesis. Proteins placed by automatic annotation (unreviewed entries).

Sub-pathway: glycine from L-serine
Step 1 of 1: glycine hydroxymethyltransferase (EC 2.1.2.1). Genes: glyA (EDC23_1579, A0A4R8IVG5)
  (6R)-5,10-methylene-5,6,7,8-tetrahydrofolate + glycine + H2O = (6S)-5,6,7,8-tetrahydrofolate + L-serine [RHEA:15481]
